# Protein biosynthesis > organelle machinery > mitochondrial ribosome > large ribosomal subunit proteome > component mtRPL24

Organism: Dioscorea dumetorum
Source: MapMan bin assignment (PLAZA 5.0)

Genes assigned to this bin (1):
- DDU613G0619

Identifier: 17.7.1.1.23
Parent bin: Protein biosynthesis > organelle machinery > mitochondrial ribosome > large ribosomal subunit proteome
